Pathway: Arabinogalactan biosynthesis - Mycobacterium - Janibacter sp. YB324
KEGG pathway jay00572
Organism: Janibacter sp. YB324 (Prokaryotes > Bacteria > Actinomycetota > Janibacter)
Genes are placed on KEGG's reference pathway by orthology. The organism may not use every step.
Only part of this genome's gene assignments is listed here.
Class: Metabolism > Glycan biosynthesis and metabolism

[Reactions]
* Decaprenol phosphate + UDP-N-acetyl-D-glucosamine => GlcNAc-pyrophosphoryldecaprenol. UDP-N-acetyl-D-glucosamine + Decaprenol phosphate <=> UMP + GlcNAc-pyrophosphoryldecaprenol (R12075, EC 2.7.8.35). Catalysed by UDP-GlcNAc:undecaprenyl-phosphate/decaprenyl-phosphate GlcNAc-1-phosphate transferase: H7A72_04185.
